A KEGG organism pathway
Organism: Chenopodium quinoa (quinoa) (Eukaryotes > Plants > Eudicots > Goosefoot family)
Genes are placed on KEGG's reference pathway by orthology. The organism may not use every step.
Only part of this genome's gene assignments is listed here.

[Genes]
110693626: ubiquitin-like [K02927]
110699220: ubiquitin-like [K02927]
110728100: ubiquitin-60S ribosomal protein L40-like [K02927]
110729690: ubiquitin-60S ribosomal protein L40 [K02927]
110729709: ubiquitin-like [K02927]
110730986: ubiquitin-like [K02927]
110730987: ubiquitin-60S ribosomal protein L40 [K02927]
110733391: ubiquitin-like [K02927]
110738873: ubiquitin-60S ribosomal protein L40-like [K02927]
110696482: ubiquitin-40S ribosomal protein S27a [K02977]
110699662: ubiquitin-40S ribosomal protein S27a [K02977]
110704200: ubiquitin-40S ribosomal protein S27a [K02977]
110731830: ubiquitin-40S ribosomal protein S27a [K02977]
110734224: ubiquitin-40S ribosomal protein S27a-like [K02977]
110681697: SKP1-like protein 1A [K03094]
110682123: SKP1-like protein 1A [K03094]
110687135: SKP1-like protein 1B [K03094]
110695293: SKP1-like protein 1A [K03094]
110697353: SKP1-like protein 7 [K03094]
110703583: SKP1-like protein 1A [K03094]
110703584: SKP1-like protein 1A [K03094]
110703585: SKP1-like protein 1A [K03094]
110703586: SKP1-like protein 1A [K03094]
110703598: SKP1-like protein 1B [K03094]
110709135: SKP1-like protein 1A [K03094]
110721350: SKP1-like protein 1A [K03094]
110721351: SKP1-like protein 1A [K03094]
110721357: SKP1-like protein 1A [K03094]
110721358: SKP1-like protein 1B [K03094]
110721687: SKP1-like protein 12 [K03094]
110721699: SKP1-like protein 14 [K03094]
110727767: SKP1-like protein 1A [K03094]
110729496: SKP1-like protein 7 [K03094]
110734861: SKP1-like protein 1A [K03094]
110734862: SKP1-like protein 1B [K03094]
110735193: SKP1-like protein 1A [K03094]
110735194: SKP1-like protein 1A [K03094]
110735196: SKP1-like protein 1A [K03094]
110735212: SKP1-like protein 1A [K03094]
110737347: SKP1-like protein 1A [K03094]
110739193: SKP1-like protein 1A [K03094]
110684186: ubiquitin-activating enzyme E1 1 isoform X1 [K03178; EC 6.2.1.45]
110684676: ubiquitin-activating enzyme E1 1-like isoform X1 [K03178; EC 6.2.1.45]
110710720: ubiquitin-activating enzyme E1 2-like [K03178; EC 6.2.1.45]
110733898: ubiquitin-activating enzyme E1 2-like [K03178; EC 6.2.1.45]
110714544: cullin-1-like [K03347]
110725169: cullin-1-like [K03347]
110699295: anaphase-promoting complex subunit 1-like isoform X1 [K03348]
110733460: anaphase-promoting complex subunit 1-like [K03348]
110706350: anaphase-promoting complex subunit 2-like isoform X1 [K03349]
110712894: anaphase-promoting complex subunit 2-like isoform X1 [K03349]
110703928: cell division cycle protein 27 homolog B-like [K03350]
110739655: cell division cycle protein 27 homolog B-like isoform X1 [K03350]
110693530: anaphase-promoting complex subunit 4-like [K03351]
110706807: anaphase-promoting complex subunit 4-like isoform X1 [K03351]
110696462: anaphase-promoting complex subunit 5-like isoform X1 [K03352]
110704197: anaphase-promoting complex subunit 5-like isoform X1 [K03352]
110734015: anaphase-promoting complex subunit 6-like [K03353]
110737806: anaphase-promoting complex subunit 6-like isoform X1 [K03353]
110686721: anaphase-promoting complex subunit 8-like [K03355]
110700470: anaphase-promoting complex subunit 8-like [K03355]
110716547: anaphase-promoting complex subunit 10 [K03357]
110720092: anaphase-promoting complex subunit 10-like [K03357]
110721021: anaphase-promoting complex subunit 10 [K03357]
110701249: anaphase-promoting complex subunit 11 [K03358]
110736576: anaphase-promoting complex subunit 11 [K03358]
110737083: anaphase-promoting complex subunit 11-like [K03358]
110692983: cell division cycle 20.2, cofactor of APC complex-like [K03363]
110717924: cell division cycle 20.1, cofactor of APC complex-like [K03363]
110726909: cell division cycle 20.2, cofactor of APC complex-like [K03363]
110702531: protein FIZZY-RELATED 2-like [K03364]
110719425: protein FIZZY-RELATED 2-like [K03364]
110733304: protein FIZZY-RELATED 3-like [K03364]
110682960: RING-box protein 1a-like [K03868; EC 2.3.2.32]
110684393: RING-box protein 1a [K03868; EC 2.3.2.32]
110688077: RING-box protein 1a [K03868; EC 2.3.2.32]
110733846: RING-box protein 1a-like [K03868; EC 2.3.2.32]
110690402: cullin-3A-like [K03869]
110712343: cullin-3A [K03869]
110695634: elongin-C-like [K03872]
110704020: elongin-C-like isoform X1 [K03872]
110689299: uncharacterized protein LOC110689299 [K03873]
110717777: polyubiquitin 9-like [K03873]
110685901: F-box protein SKP2A-like isoform X1 [K03875]
110725768: F-box protein SKP2A-like [K03875]
110696127: E3 ubiquitin-protein ligase SINAT3-like [K04506; EC 2.3.2.27]
110703847: E3 ubiquitin-protein ligase SINA-like 10 [K04506; EC 2.3.2.27]
110714137: E3 ubiquitin-protein ligase SINAT5-like [K04506; EC 2.3.2.27]
110716297: E3 ubiquitin-protein ligase SINAT5-like [K04506; EC 2.3.2.27]
110719704: E3 ubiquitin-protein ligase SINAT5-like [K04506; EC 2.3.2.27]
110720343: E3 ubiquitin-protein ligase SINA-like 10 [K04506; EC 2.3.2.27]
110722706: E3 ubiquitin-protein ligase SINAT5-like [K04506; EC 2.3.2.27]
110725138: E3 ubiquitin-protein ligase SINAT5-like [K04506; EC 2.3.2.27]
110728639: E3 ubiquitin-protein ligase SINAT5-like [K04506; EC 2.3.2.27]
110738369: E3 ubiquitin-protein ligase SINAT5-like [K04506; EC 2.3.2.27]
110685296: LOW QUALITY PROTEIN: ubiquitin-conjugating enzyme E2 34-like [K04554; EC 2.3.2.23]
110688018: ubiquitin-conjugating enzyme E2 34-like [K04554; EC 2.3.2.23]
110726700: ubiquitin-conjugating enzyme E2 34-like [K04554; EC 2.3.2.23]
110703918: ubiquitin-conjugating enzyme E2 27-like [K04649; EC 2.3.2.23]
110739653: ubiquitin-conjugating enzyme E2 27-like [K04649; EC 2.3.2.23]
110719594: E4 SUMO-protein ligase PIAL2-like isoform X1 [K04706; EC 2.3.2.-]
110722605: E4 SUMO-protein ligase PIAL2-like isoform X1 [K04706; EC 2.3.2.-]
110717182: ubiquitin-conjugating enzyme E2 20-like [K06688; EC 2.3.2.23]
110736266: ubiquitin-conjugating enzyme E2 20-like [K06688; EC 2.3.2.23]
110686489: ubiquitin-conjugating enzyme E2 10-like [K06689; EC 2.3.2.23]
110693934: ubiquitin-conjugating enzyme E2 28-like isoform X1 [K06689; EC 2.3.2.23]
110694740: ubiquitin-conjugating enzyme E2-17 kDa-like [K06689; EC 2.3.2.23]
110698339: ubiquitin-conjugating enzyme E2 10-like [K06689; EC 2.3.2.23]
110713082: ubiquitin-conjugating enzyme E2 10-like [K06689; EC 2.3.2.23]
110714615: ubiquitin-conjugating enzyme E2 28 [K06689; EC 2.3.2.23]
110714902: ubiquitin-conjugating enzyme E2 28-like [K06689; EC 2.3.2.23]
110719637: ubiquitin-conjugating enzyme E2-17 kDa-like [K06689; EC 2.3.2.23]
110722648: ubiquitin-conjugating enzyme E2-17 kDa-like [K06689; EC 2.3.2.23]
110724390: ubiquitin-conjugating enzyme E2-17 kDa-like [K06689; EC 2.3.2.23]
110725188: ubiquitin-conjugating enzyme E2 28 isoform X1 [K06689; EC 2.3.2.23]
110727863: ubiquitin-conjugating enzyme E2-17 kDa-like [K06689; EC 2.3.2.23]
110729513: ubiquitin-conjugating enzyme E2 28-like [K06689; EC 2.3.2.23]
110739249: ubiquitin-conjugating enzyme E2 8-like [K06689; EC 2.3.2.23]
110739296: ubiquitin-conjugating enzyme E2-17 kDa-like [K06689; EC 2.3.2.23]
110700177: polyubiquitin-like [K08770]
110721034: polyubiquitin [K08770]
110723743: polyubiquitin [K08770]
110731351: polyubiquitin-like [K08770]
110687815: E3 ubiquitin-protein ligase CHIP-like [K09561; EC 2.3.2.27]
110715369: E3 ubiquitin-protein ligase CHIP-like [K09561; EC 2.3.2.27]
110683452: protein DAMAGED DNA-BINDING 2-like [K10140]
110688270: protein DAMAGED DNA-BINDING 2-like [K10140]
110687420: E3 ubiquitin-protein ligase COP1-like [K10143; EC 2.3.2.27]
110691902: E3 ubiquitin-protein ligase COP1-like isoform X1 [K10143; EC 2.3.2.27]
110701954: E3 ubiquitin-protein ligase COP1-like isoform X1 [K10143; EC 2.3.2.27]
110731282: E3 ubiquitin-protein ligase COP1-like isoform X1 [K10143; EC 2.3.2.27]
110691767: E3 ubiquitin-protein ligase RZFP34-like isoform X1 [K10144; EC 2.3.2.27]
110692510: E3 ubiquitin-protein ligase MIEL1-like isoform X1 [K10144; EC 2.3.2.27]
110697838: E3 ubiquitin-protein ligase MIEL1-like isoform X1 [K10144; EC 2.3.2.27]
110704585: E3 ubiquitin-protein ligase MIEL1-like [K10144; EC 2.3.2.27]
110712150: probable E3 ubiquitin-protein ligase RZFP34 [K10144; EC 2.3.2.27]
110723088: probable E3 ubiquitin-protein ligase RZFP34 [K10144; EC 2.3.2.27]
110727831: E3 ubiquitin-protein ligase MIEL1-like [K10144; EC 2.3.2.27]
110730880: E3 ubiquitin-protein ligase RZFP34-like [K10144; EC 2.3.2.27]
110695561: DNA excision repair protein ERCC-8-like [K10570]
110724393: DNA excision repair protein ERCC-8-like isoform X1 [K10570]
110716013: light-mediated development protein DET1-like isoform X1 [K10571]
110722146: light-mediated development protein DET1-like isoform X1 [K10571]
110686163: ubiquitin-conjugating enzyme E2 2-like [K10573; EC 2.3.2.23]
110690432: ubiquitin-conjugating enzyme E2 2 [K10573; EC 2.3.2.23]
110700552: ubiquitin-conjugating enzyme E2 2-like [K10573; EC 2.3.2.23]
110712123: ubiquitin-conjugating enzyme E2 2 [K10573; EC 2.3.2.23]
110722433: ubiquitin-conjugating enzyme E2 2-like [K10573; EC 2.3.2.23]
110684088: ubiquitin-conjugating enzyme E2 7 [K10575; EC 2.3.2.23]
110684089: ubiquitin-conjugating enzyme E2 7-like [K10575; EC 2.3.2.23]
110688450: ubiquitin-conjugating enzyme E2 7 [K10575; EC 2.3.2.23]
110688451: ubiquitin-conjugating enzyme E2 7-like [K10575; EC 2.3.2.23]
110686673: ubiquitin-conjugating enzyme E2-23 kDa-like [K10576; EC 2.3.2.23]
110686674: ubiquitin-conjugating enzyme E2-23 kDa-like [K10576; EC 2.3.2.23]
110692741: ubiquitin-conjugating enzyme E2 5-like isoform X1 [K10576; EC 2.3.2.23]
110700422: ubiquitin-conjugating enzyme E2-23 kDa-like isoform X1 [K10576; EC 2.3.2.23]
110700423: ubiquitin-conjugating enzyme E2-23 kDa-like [K10576; EC 2.3.2.23]
110714037: ubiquitin-conjugating enzyme E2 4-like [K10576; EC 2.3.2.23]
110719545: ubiquitin-conjugating enzyme E2 5-like [K10576; EC 2.3.2.23]
110731555: ubiquitin-conjugating enzyme E2 4-like [K10576; EC 2.3.2.23]
110682337: SUMO-conjugating enzyme SCE1-like [K10577]
110701714: SUMO-conjugating enzyme SCE1-like [K10577]
110697195: ubiquitin-conjugating enzyme E2 32-like [K10578; EC 2.3.2.23]
110738046: ubiquitin-conjugating enzyme E2 32-like [K10578; EC 2.3.2.23]
110684814: NEDD8-conjugating enzyme Ubc12-like [K10579; EC 2.3.2.34]
110684816: NEDD8-conjugating enzyme Ubc12-like [K10579; EC 2.3.2.34]
110684848: NEDD8-conjugating enzyme Ubc12-like [K10579; EC 2.3.2.34]
110713373: NEDD8-conjugating enzyme Ubc12-like [K10579; EC 2.3.2.34]
110739922: NEDD8-conjugating enzyme Ubc12-like [K10579; EC 2.3.2.34]
110739926: NEDD8-conjugating enzyme Ubc12-like [K10579; EC 2.3.2.34]
110686056: ubiquitin-conjugating enzyme E2 36-like [K10580; EC 2.3.2.23]
110686925: ubiquitin-conjugating enzyme E2 35 [K10580; EC 2.3.2.23]
110737743: ubiquitin-conjugating enzyme E2 35 [K10580; EC 2.3.2.23]
110739540: ubiquitin-conjugating enzyme E2 36-like isoform X1 [K10580; EC 2.3.2.23]
110683668: putative ubiquitin-conjugating enzyme E2 38 [K10581; EC 2.3.2.24]
110685198: putative ubiquitin-conjugating enzyme E2 38 isoform X1 [K10581; EC 2.3.2.24]
110693276: probable ubiquitin-conjugating enzyme E2 26 [K10581; EC 2.3.2.24]
110693621: probable ubiquitin-conjugating enzyme E2 24 isoform X1 [K10581; EC 2.3.2.24]
110697294: probable ubiquitin-conjugating enzyme E2 25 [K10581; EC 2.3.2.24]
110704459: probable ubiquitin-conjugating enzyme E2 25 [K10581; EC 2.3.2.24]
110706915: probable ubiquitin-conjugating enzyme E2 24 isoform X1 [K10581; EC 2.3.2.24]
110718515: probable ubiquitin-conjugating enzyme E2 23 isoform X1 [K10581; EC 2.3.2.24]
110720168: probable ubiquitin-conjugating enzyme E2 26 [K10581; EC 2.3.2.24]
110739116: probable ubiquitin-conjugating enzyme E2 23 [K10581; EC 2.3.2.24]
110711496: ubiquitin-conjugating enzyme E2 22-like [K10583; EC 2.3.2.23]
110714761: ubiquitin-conjugating enzyme E2 22-like [K10583; EC 2.3.2.23]
110704319: E3 ubiquitin-protein ligase UPL7-like isoform X1 [K10588; EC 2.3.2.26]
110709272: E3 ubiquitin-protein ligase UPL7-like [K10588; EC 2.3.2.26]
110717877: E3 ubiquitin-protein ligase UPL6-like [K10589; EC 2.3.2.26]
110722081: E3 ubiquitin-protein ligase UPL6-like [K10589; EC 2.3.2.26]
110717273: E3 ubiquitin-protein ligase UPL4-like isoform X1 [K10590; EC 2.3.2.26]
110718533: E3 ubiquitin-protein ligase UPL3-like [K10590; EC 2.3.2.26]
110730372: E3 ubiquitin-protein ligase UPL4-like [K10590; EC 2.3.2.26]
110739315: E3 ubiquitin-protein ligase UPL3-like [K10590; EC 2.3.2.26]
110707016: E3 ubiquitin-protein ligase UPL1-like isoform X1 [K10592; EC 2.3.2.26]
110709815: E3 ubiquitin-protein ligase UPL2-like [K10592; EC 2.3.2.26]
110724661: E3 ubiquitin-protein ligase UPL2-like [K10592; EC 2.3.2.26]
110735519: E3 ubiquitin-protein ligase UPL1-like isoform X1 [K10592; EC 2.3.2.26]
110689021: probable ubiquitin conjugation factor E4 [K10597; EC 2.3.2.27]
110735062: probable ubiquitin conjugation factor E4 [K10597; EC 2.3.2.27]
110682436: peptidyl-prolyl cis-trans isomerase CYP65-like [K10598; EC 5.2.1.8]
110717061: peptidyl-prolyl cis-trans isomerase CYP65-like [K10598; EC 5.2.1.8]
110692886: pre-mRNA-processing factor 19-like [K10599; EC 2.3.2.27]
110697250: pre-mRNA-processing factor 19-like [K10599; EC 2.3.2.27]
110693005: ERAD-associated E3 ubiquitin-protein ligase HRD1B-like [K10601; EC 2.3.2.27]
110726747: ERAD-associated E3 ubiquitin-protein ligase HRD1B-like [K10601; EC 2.3.2.27]
110711574: cullin-4-like [K10609]
110728563: cullin-4-like [K10609]
110685431: DNA damage-binding protein 1-like [K10610]
110692623: DNA damage-binding protein 1 [K10610]
110696292: SUMO-activating enzyme subunit 1B-1-like [K10684; EC 6.2.1.45]
110710154: SUMO-activating enzyme subunit 1B-1-like [K10684; EC 6.2.1.45]
110698426: SUMO-activating enzyme subunit 2-like [K10685; EC 6.2.1.45]
110705130: SUMO-activating enzyme subunit 2-like [K10685; EC 6.2.1.45]
110716029: NEDD8-activating enzyme E1 catalytic subunit-like [K10686; EC 6.2.1.64]
110725918: NEDD8-activating enzyme E1 catalytic subunit-like [K10686; EC 6.2.1.64]
110682552: probable ubiquitin-conjugating enzyme E2 16 [K10688; EC 2.3.2.23, 2.3.2.25]
110685857: probable ubiquitin-conjugating enzyme E2 16 [K10688; EC 2.3.2.23, 2.3.2.25]
110723285: probable ubiquitin-conjugating enzyme E2 18 [K10688; EC 2.3.2.23, 2.3.2.25]
110690863: anaphase-promoting complex subunit 13-like [K12456]
110692282: anaphase-promoting complex subunit 13-like [K12456]
110695902: constitutive photomorphogenesis protein 10-like [K20217; EC 2.3.2.23]
110736099: constitutive photomorphogenesis protein 10-like isoform X1 [K20217; EC 2.3.2.23]

This pathway is Ubiquitin mediated proteolysis - Chenopodium quinoa (quinoa).
KEGG pathway cqi04120
Class: Genetic Information Processing > Folding, sorting and degradation
